Disease: Jeffries-Lakhani Neurodevelopmental Syndrome
Species: Mus musculus
Database: Rat Genome Database disease ontology annotations
Description: An autosomal recessive disorder characterized by hypotonia, early-onset seizures, and global developmental delay apparent from infancy. Caused by homozygous or compound heterozygous mutations in the CRELD1 gene on chromosome 3p25.
Identifier: DOID:9003629
Synonyms: JELANS
Parent terms: is a Neurodevelopmental Disorders
Evidence codes: ISO sequence orthology

Genes annotated directly (1):
- Creld1 (cysteine-rich with EGF-like domains 1): ISO from ClinVar PMID:25741868 | susceptibility, ISO from OMIM
